Glycine, serine and threonine metabolism in Neisseria polysaccharea
Subsystem of 489.7 (emmamglass/ProbioticsAndWomensHealth), a genome-scale metabolic model of Neisseria polysaccharea. It holds 20 reactions and 27 genes.
The model file names no subsystems; reactions are grouped by the subsystem or pathway that their identifiers have in BiGG, VMH, KEGG or MetaCyc, so a group may be only a fragment of its pathway.
Identifiers like nms:NMBM01240355_1964 are KEGG genes, often of other species, which seem to stand in for this genome's matching genes.

1. ATP:L-homoserine O-phosphotransferase, EC 2.7.1.39
   L-Homoserine + ATP -> O-Phospho-L-homoserine + ADP + H+  (cytosol)
   Genes: nms:NMBM01240355_1964 or this:HZT40_22850

2. O-Phospho-L-homoserine phospho-lyase (adding water), EC 4.2.3.1, 4.2.99.2
   H2O + O-Phospho-L-homoserine -> Phosphate + L-Threonine  (cytosol)
   Genes: nmp:NMBB_1355

3. L-serine dehydratase, EC 4.3.1.19
   L-Threonine -> NH3 + 2-Oxobutyrate  (cytosol)
   Genes: nmp:NMBB_0981

4. Aminoacetone:Oxygen Oxidoreductase(Deaminating), EC 1.4.3.21, 1.4.3.4
   Aminoacetone + H2O + O2 -> 2-Oxopropanal + NH3 + H2O2  (cytosol)
   Genes: bgz:XH91_30775

5. R09800, EC 3.5.4.44
   Ectoine + H2O <-> (2S)-2-acetamido-4-aminobutanoate  (cytosol)
   Genes: rei:IE4771_PB00253

6. N2-acetyl-L-2,4-diaminobutanoate amidohydrolase, EC 3.5.1.-, 3.5.1.125
   H2O + (2S)-2-acetamido-4-aminobutanoate <-> L-2,4-Diaminobutyrate + Acetate  (cytosol)
   Genes: daa:AKL17_0185

7. Aspartate Kinase, EC 2.7.2.4
   ATP + L-Aspartate <-> 4-Phospho-L-aspartate + ADP  (cytosol)
   Genes: ncz:NCTC10294_00978

8. Aspartate-Semialdehyde Dehydrogenase, EC 1.2.1.11
   NADPH + H+ + 4-Phospho-L-aspartate <-> L-Aspartate4-semialdehyde + NADP + Phosphate  (cytosol)
   Genes: kci:CKCE_0405 or ncz:NCTC10294_01405

9. Homoserine Dehydrogenase, EC 1.1.1.3
   NAD + L-Homoserine <-> NADH + H+ + L-Aspartate4-semialdehyde  (cytosol)
   Genes: nmq:NMBM04240196_0976

10. Homoserine Dehydrogenase, EC 1.1.1.3
   NADP + L-Homoserine <-> NADPH + H+ + L-Aspartate4-semialdehyde  (cytosol)
   Genes: nmq:NMBM04240196_0976

11. 3Php Transaminase, EC 2.6.1.52
   phosphoserine + 2-Oxoglutarate <-> 3-Phosphonooxypyruvate + L-Glutamate  (cytosol)
   Genes: ngo:NGO1283

12. L-O-Phosphoserine phosphohydrolase, EC 3.1.3.3
   H2O + phosphoserine -> Phosphate + L-Serine  (cytosol)
   Genes: nmq:NMBM04240196_1183 or apo:Arcpr_1465

13. 5,10-Methylenetetrahydrofolate:glycine hydroxymethyltransferase, EC 2.1.2.1
   L-Serine + Tetrahydrofolate <-> H2O + Glycine + 5-10-Methylenetetrahydrofolate  (cytosol)
   Genes: fnc:HMPREF0946_01282 or nma:NMA1254

14. Glycine-Cleavage Complex (Lipoylprotein), Mitochondrial, EC 1.4.4.2
   Glycine + H+ + Lipoylprotein <-> CO2 + S-Aminomethyldihydrolipoylprotein  (cytosol)
   Genes: nma:NMA1934

15. S-Aminomethyldihydrolipoylprotein:(6S)-Tetrahydrofolate Aminomethyltransferase (Ammonia-Forming), EC 2.1.2.10
   S-Aminomethyldihydrolipoylprotein + Tetrahydrofolate <-> NH3 + 5-10-Methylenetetrahydrofolate + Dihydrolipolprotein  (cytosol)
   Genes: nsi:A6J88_06460 or age:AA314_08926

16. dihydrolipoylprotein:NAD+ oxidoreductase, EC 1.8.1.4
   Dihydrolipolprotein + NAD <-> Lipoylprotein + NADH + H+  (cytosol)
   Genes: nmq:NMBM04240196_1205 or nla:NLA_11770 or nmd:NMBG2136_0919

17. Tryptophan Synthase, EC 4.2.1.20
   L-Serine + Indoleglycerol phosphate <-> H2O + L-Tryptophan + Glyceraldehyde3-phosphate  (cytosol)
   Genes: nla:NLA_15340 or nla:NLA_15640

18. L-Serine Ammonia-Lyase, EC 4.2.1.13, 4.3.1.17, 4.3.1.19
   L-Serine -> NH3 + Pyruvate  (cytosol)
   Genes: nmp:NMBB_0981 or ngo:NGO1773

19. Cdp-Diacylglycerol:L-Serine 3-Phosphatidyltransferase, EC 2.7.8.8
   CDP-diacylglycerol + L-Serine <-> CMP + H+ + ps_BS  (cytosol)
   Genes: nme:NMB1318

20. D-Glycerate Dehydrogenase, EC 1.1.1.26, 1.1.1.29, 1.1.1.81
   NAD + Glycerate <-> Hydroxypyruvate + NADH + H+  (cytosol)
   Genes: nmn:NMCC_0030

Genes: nms:NMBM01240355_1964, this:HZT40_22850, bgz:XH91_30775, rei:IE4771_PB00253, ncz:NCTC10294_00978, ngo:NGO1283, fnc:HMPREF0946_01282, nma:NMA1254, nmq:NMBM04240196_1205, nla:NLA_11770, nmd:NMBG2136_0919, nmq:NMBM04240196_1183, apo:Arcpr_1465, nla:NLA_15340, nla:NLA_15640, nmp:NMBB_0981, ngo:NGO1773, nmp:NMBB_1355, kci:CKCE_0405, ncz:NCTC10294_01405, nmn:NMCC_0030, daa:AKL17_0185, nsi:A6J88_06460, age:AA314_08926, nme:NMB1318, nma:NMA1934, nmq:NMBM04240196_0976